# RNA processing > RNA modification > mRNA methylation > adenosine N6-methylation > adenosine N6-methyltransferase complex > component MTB

Organism: Brassica rapa
Source: MapMan bin assignment (PLAZA 5.0)

Genes assigned to this bin (1):
- BraA09t38457Z

Identifier: 16.5.8.1.1.2
Parent bin: RNA processing > RNA modification > mRNA methylation > adenosine N6-methylation > adenosine N6-methyltransferase complex
